EMBL GEMs Roseivivax halodurans JCM 10272: Exchange and demand reactions
Organism: Roseivivax halodurans JCM 10272
147 reactions.

Boundary reactions, extracellular space, both ways: D-Glucose; H2O; 2',3'-Cyclic AMP; 2',3'-Cyclic CMP; 2',3'-Cyclic GMP; 2',3'-Cyclic UMP; H+; 2-Phosphoglycolate; L-Leucine; 3'-AMP; 3'-cmp; 3'-GMP; 3 Hydroxyphenylacetic acid; 3-Methylbutanoic acid; 3'-UMP; 4-Hydroxybenzaldehyde; 4-Hydroxybenzoate; L-Alanine; Chloride; Dextrin; L-Arabinose; Acetaldehyde; Acetate; Choline; Phosphate; Ammonium; L-Asparagine; D-Alanine; Glycine; L-Threonine; Cys-Gly; Maltose; N-Acetyl-D-glucosamine(anhydrous)N-Acetylmuramic acid; D Arabinose; Fe3+; L-Lysine; Ornithine; L-Aspartate; Arsenite; Arsenate; Potassium; L-Proline; Methanol; Butanesulfonate; Butyrate (n-C4:0); Benzoate; Calcium; Choline sulfate; Citrate; Magnesium; Mn2+; Co2+; Zinc; Succinate; Formate; Oxalate; CO2; Cu2+; Cyanate; O2; L-Glutamate; Diacetyl; Decanoate (n-C10:0); D-Lactate; Dimethyl sulfide; Dimethyl sulfoxide; Deoxyribose; D-Serine; 1-deoxy-D-xylulose; Ethanolamine; Ethanesulfonate; Ethanol; H2; Fe2+; Enterochelin; Fe-enterobactin; D-Fructose; D-Glucose 1-phosphate; Sn-Glycero-3-phosphocholine; Sn-Glycero-3-phospho-1-inositol; Glycerophosphoserine; D-Galactonate; Reduced glutathione; D-Gluconate; D-Glucuronate; Glycine betaine; Glycogen; Glycerol; Guanine; Hydrogen sulfide; Hexanesulfonate; L-Histidine; 4-Hydroxyphenylacetate; Hypoxanthine; Taurine; Isobutyrate; L-Isoleucine; Isethionic acid; KDO(2)-lipid IV(A); Lactose; Laminaribiose; Laminarin (n=30 repeat units, beta -1,3 glc); D-Malate; Maltoheptaose; Two linked disacharide pentapeptide murein units (uncrosslinked, middle of chain); Two disacharide linked murein units, pentapeptide crosslinked tetrapeptide (A2pm->D-ala) (middle of chain); Three disacharide linked murein units (pentapeptide crosslinked tetrapeptide (A2pm->D-ala) tetrapeptide corsslinked tetrapeptide (A2pm->D-ala)) (middle of chain); Two disacharide linked murein units, tetrapeptide corsslinked tetrapeptide (A2pm->D-ala) (middle of chain); Three disacharide linked murein units (tetrapeptide crosslinked tetrapeptide (A2pm->D-ala) & tetrapeptide corsslinked tetrapeptide (A2pm->D-ala)) (middle of chain); Two linked disacharide pentapeptide and tetrapeptide murein units (uncrosslinked, middle of chain); Two linked disacharide tetrapeptide murein units (uncrosslinked, middle of chain); Two linked disacharide tetrapeptide and tripeptide murein units (uncrosslinked, middle of chain); Two linked disacharide pentapeptide and tripeptide murein units (uncrosslinked, middle of chain); L-Methionine; Molybdate; Undecaprenyl diphosphate; Nicotinate; Nitrite; Nitrate; Undecaprenyl diphosphate galactose-rhamnose-mannose-abequose-acetyl; Octanoate (n-C8:0); Phthiocerol dimycocerosate A (Mtb); Propionate (n-C3:0); L-Prolinylglycine; Putrescine; Pyruvate; Sulfate; L-Valine; Ribitol; Spermidine; D-Ribose; Salmochelin-S4-Fe-III; Salmochelin-S4; Sulfoacetate; Thiamin; Toluene; Trehalose; Thiosulfate; Undecaprenyl phosphate; Vanillin; Xanthine; D-Xylose.

Boundary reactions, cytosol, leaves the system: 2-Octaprenyl-6-hydroxyphenol; 5'-deoxyribose; Bis-molybdopterin guanine dinucleotide; Heme O; Siroheme.